Organism: Dioscorea dumetorum
Source: MapMan bin assignment (PLAZA 5.0)

Dynamin-like protein (4):
DDU469G0162, DDU695G0027, DDU722G0010, DDU879G0398

DRP3-recruiting factor (3):
DDU524G0166 DDU524G0532 DDU684G0003

Mitochondrial fission factor (2):
DDU879G0026, DDU892G0006

Peroxisomal fission factor (10):
DDU224G0014, DDU273G0410, DDU556G1060, DDU526G0002, DDU205G0001, DDU637G0024, DDU851G0007, DDU102G0020, DDU524G0335, DDU736G0005

PEX11-repression factor (1):
DDU556G0349

MapMan bin: Cell cycle organisation > organelle division > mitochondrion and peroxisome division
Identifier: 13.6.2
Parent bin: Cell cycle organisation > organelle division
Child terms with annotated genes: Cell cycle organisation > organelle division > mitochondrion and peroxisome division > dynamin-like protein (DRP3) (4); Cell cycle organisation > organelle division > mitochondrion and peroxisome division > DRP3-recruiting factor (FIS1) (3); Cell cycle organisation > organelle division > mitochondrion and peroxisome division > mitochondrial fission factor (NETWORK/ELM1) (2); Cell cycle organisation > organelle division > mitochondrion and peroxisome division > peroxisomal fission factor (PEX11) (10); Cell cycle organisation > organelle division > mitochondrion and peroxisome division > PEX11-repression factor (FHA3) (1)
